Sulfur metabolism in Hymenobacter psychrotolerans DSM 18569
Subsystem of EMBL GEMs Hymenobacter psychrotolerans DSM 18569, a genome-scale metabolic model of Hymenobacter psychrotolerans DSM 18569. It holds 3 reactions and 1 gene.
The model file names no subsystems; reactions are grouped by the subsystem or pathway that their identifiers have in BiGG, VMH, KEGG or MetaCyc, so a group may be only a fragment of its pathway.

- Reduced FMN + O2 + Taurine → Aminoacetaldehyde + FMN + H+ + H2O + Sulfite in the cytosol. FMNH2 dependent monooxygenase, no gene assigned.
- Aminoacetaldehyde + H2O + NAD+ → Glycine + 2 H+ + NADH in the cytosol. Aminoacetaldehyde oxidation, encoded by WP_073288631.1.
- 3 Menaquinol 8 [cytosol] + 2 H+ [periplasm] + Sulfite [periplasm] → 3 Menaquinone 8 [cytosol] + 3 H2O [periplasm] + Hydrogen sulfide [periplasm]. Sulfite reductase (menaquinol) periplasmic, no gene assigned.